Gut microbiome atlas model msp_1777: genome-scale metabolic model of unclassified Lachnospiraceae (metagenomic species pangenome msp_1777)
An automatically built model of a metagenomic species pangenome from the Human Gut Microbiome Atlas. It has no gene rules.

The model has 1448 reactions, 1419 metabolites and 0 genes. Metabolites by compartment: cytosol 1274, boundary 144, extracellularC 1.
The model file names no subsystems; reactions are grouped by the subsystem or pathway that their identifiers have in BiGG, VMH, KEGG or MetaCyc, so a group may be only a fragment of its pathway.

Subsystems (reactions, genes):
- Reactions with no subsystem: 396, 0
- Transport: 155, 0
- Exchange and demand reactions: 135, 0
- Purine metabolism: 64, 0
- Pyrimidine metabolism: 46, 0
- Porphyrin and chlorophyll metabolism: 37, 0
- Cysteine and methionine metabolism: 34, 0
- Fatty acid biosynthesis: 31, 0
- Arginine and proline metabolism: 24, 0
- Glycolysis / Gluconeogenesis: 22, 0
- Aminoacyl-tRNA biosynthesis: 18, 0
- Pentose phosphate pathway: 17, 0
- Glycine, serine and threonine metabolism: 16, 0
- Amino sugar and nucleotide sugar metabolism: 16, 0
- Alanine, aspartate and glutamate metabolism: 15, 0
- Phenylalanine, tyrosine and tryptophan biosynthesis: 15, 0
- Terpenoid backbone biosynthesis: 15, 0
- Starch and sucrose metabolism: 14, 0
- Nicotinate and nicotinamide metabolism: 14, 0
- Pentose and glucuronate interconversions: 14, 0
- Galactose metabolism: 13, 0
- Lysine biosynthesis: 13, 0
- Ubiquinone and other terpenoid-quinone biosynthesis: 12, 0
- Pantothenate and CoA biosynthesis: 10, 0
- Pyruvate metabolism: 10, 0
- Glyoxylate and dicarboxylate metabolism: 10, 0
- Glycerolipid metabolism: 10, 0
- Histidine metabolism: 10, 0
- Peptidoglycan biosynthesis: 10, 0
- Drug metabolism - other enzymes: 10, 0
- Citrate cycle (TCA cycle): 9, 0
- Valine, leucine and isoleucine biosynthesis: 9, 0
- Thiamine metabolism: 8, 0
- Glycerophospholipid metabolism: 8, 0
- One carbon pool by folate: 8, 0
- Butanoate metabolism: 8, 0
- Fatty acid elongation: 8, 0
- Fructose and mannose metabolism: 7, 0
- Benzoate degradation: 7, 0
- Methane metabolism: 6, 0
- Riboflavin metabolism: 6, 0
- Vitamin B6 metabolism: 6, 0
- Glutathione metabolism: 6, 0
- Streptomycin biosynthesis: 6, 0
- Propanoate metabolism: 6, 0
- Selenocompound metabolism: 6, 0
- Phenylalanine metabolism: 5, 0
- Valine, leucine and isoleucine degradation: 5, 0
- Chloroalkane and chloroalkene degradation: 5, 0
- Nitrogen metabolism: 4, 0
- Fatty Acid Degradation: 4, 0
- Lysine degradation: 4, 0
- Sulfur metabolism: 4, 0
- Inositol phosphate metabolism: 4, 0
- Primary bile acid biosynthesis: 4, 0
- Ascorbate and aldarate metabolism: 4, 0
- Taurine and hypotaurine metabolism: 3, 0
- D-Glutamine and D-glutamate metabolism: 3, 0
- D-Alanine metabolism: 3, 0
- beta-Alanine metabolism: 3, 0
- Folate biosynthesis: 3, 0
- Tyrosine metabolism: 3, 0
- D-Arginine and D-ornithine metabolism: 3, 0
- alpha-Linolenic acid metabolism: 3, 0
- Synthesis and degradation of ketone bodies: 2, 0
- Carbon fixation in photosynthetic organisms: 2, 0
- Biotin metabolism: 2, 0
- L-idonate degradation: 2, 0
- Cyanoamino acid metabolism: 2, 0
- Tryptophan metabolism: 2, 0
- Sphingolipid metabolism: 2, 0
- Caprolactam degradation: 2, 0
- Naphthalene degradation: 2, 0
- adenosylcobalamin biosynthesis II (aerobic): 2, 0
- superpathway of fatty acid biosynthesis II (plant): 2, 0
- (aminomethyl)phosphonate degradation: 1, 0
- pyruvate fermentation to acetate and lactate I: 1, 0
- superoxide radicals degradation: 1, 0
- glucose and glucose-1-phosphate degradation: 1, 0
- S-methyl-5-thio-alpha-D-ribose 1-phosphate degradation II: 1, 0
- glycerol degradation V: 1, 0
- Toluene degradation: 1, 0
- sedoheptulose bisphosphate bypass: 1, 0
- L-lysine biosynthesis I: 1, 0
- C5-Branched dibasic acid metabolism: 1, 0
- Polyketide sugar unit biosynthesis: 1, 0
- methylglyoxal degradation VI: 1, 0
- superpathway of seleno-compound metabolism: 1, 0
- enterobacterial common antigen biosynthesis: 1, 0
- lactose degradation II: 1, 0
- Phenylpropanoid biosynthesis: 1, 0
- Aminobenzoate degradation: 1, 0
- Lipopolysaccharide biosynthesis: 1, 0
- Limonene and pinene degradation: 1, 0
- Biosynthesis of ansamycins: 1, 0
- Biosynthesis of vancomycin group antibiotics: 1, 0
- Metabolism of xenobiotics by cytochrome P450: 1, 0
- long-chain fatty acid activation: 1, 0
- N-Glycan biosynthesis: 1, 0
- Ether lipid metabolism: 1, 0
- Penicillin and cephalosporin biosynthesis: 1, 0
- UREA CYCLE: 1, 0
- vancomycin resistance I: 1, 0
- Biosynthesis of unsaturated fatty acids: 1, 0
- Lipoic acid metabolism: 1, 0
- palmitate biosynthesis I (animals and fungi): 1, 0
- superpathway of phospholipid biosynthesis I (bacteria): 1, 0
- Flavone and flavonol biosynthesis: 1, 0
- 1,5-anhydrofructose degradation: 1, 0
- Phosphonate and phosphinate metabolism: 1, 0
- sulfide oxidation III (persulfide dioxygenase): 1, 0
- ketogluconate metabolism: 1, 0
- ATP biosynthesis: 1, 0
- L-leucine degradation I: 1, 0

Biomass reaction Biomass_Bacteria: 54.613 H2O + 59.98 ATP + 0.001787 NAD + 4.5e-05 NADH + 0.000335 NADPH + 0.000112 NADP + 0.000168 CoA + 0.01128 NH3 + 0.000223 FAD + 0.000223 Pyridoxal phosphate + 0.000223 S-Adenosyl-L-methionine + 0.000279 Acetyl-CoA + 0.2557 L-Glutamate + 0.000223 Heme + 0.003008 Mn2+ + 0.5953 Glycine + 0.003008 Zn2+ + 0.4991 L-Alanine + 0.2091 GTP + 0.3334 L-Lysine + 0.2342 L-Aspartate + 0.000223 GSH + 0.00376 Sulfate + 0.2874 L-Arginine + 0.1298 CTP + 0.2557 L-Glutamine + 0.2097 L-Serine + 0.000223 TPP + 0.003008 Cu2+ + 0.1493 L-Methionine + 0.1401 UTP + 0.004512 Ca2+ + 0.05523 L-Tryptophan + 0.18 L-Phenylalanine + 0.134 L-Tyrosine + 3.1e-05 Malonyl-CoA + 9.8e-05 Succinyl-CoA + 0.08899 L-Cysteine + 0.000223 Tetrahydrofolate + 0.004512 Cl- + 0.4378 L-Leucine + 0.02481 dATP + 0.03327 Putrescine + 0.0921 L-Histidine + 0.000223 5-10-Methylenetetrahydrofolate + 0.2148 L-Proline + 0.2342 L-Asparagine + 0.003008 Co2+ + 0.4119 L-Valine + 0.2465 L-Threonine + 0.000223 10-Formyltetrahydrofolate + 0.000223 Chorismate + 0.000223 Riboflavin + 0.02561 dGTP + 0.007519 Mg + 0.006744 Spermidine + 0.2823 L-Isoleucine + 0.000223 5-Methyltetrahydrofolate + 0.02561 dCTP + 0.02481 TTP + 0.000223 Siroheme + 5.5e-05 Bactoprenyl diphosphate + 0.006767 Fe2+ + 0.006767 fe3 + 0.001345 two linked disacharide tripeptide murein units (uncrosslinked, middle of chain) + 0.000605 two disacharide linked murein units, tripeptide crosslinked tetrapeptide (A2pm->D-ala) (middle of chain) + 0.005381 two linked disacharide tetrapeptide murein units (uncrosslinked, middle of chain) + 0.005448 two disacharide linked murein units, tetrapeptide corsslinked tetrapeptide (A2pm->D-ala) (middle of chain) + 0.000673 three disacharide linked murein units (tetrapeptide crosslinked tetrapeptide (A2pm->D-ala) & tetrapeptide corsslinked tetrapeptide (A2pm->D-ala)) (middle of chain) => 59.81 ADP + 58.8062 Phosphate + 0.7498 PPi + 59.81 H+ + Biomass